EMBL GEMs Nostocales cyanobacterium HT 58 2: Aromatic Compounds Degradation, B Ketoadipate pathway
Organism: Nostocales cyanobacterium HT 58 2
5 reactions and 2 genes.
The model file names no subsystems; reactions are grouped by the subsystem or pathway that their identifiers have in BiGG, VMH, KEGG or MetaCyc, so a group may be only a fragment of its pathway.

reaction | equation | compartment | EC | gene rule | PMID
4 hydroxybenzoate NADPHoxygen oxidoreductase  3 hydroxylating | 4-Hydroxybenzoate + H+ + NADPH + O2 => H2O + NADP+ + 3,4-Dihydroxybenzoate | cytosol | 1.14.13.33 | - | -
Protocatechuate 3 4 dioxygenase | O2 + 3,4-Dihydroxybenzoate => 2 H+ + Cis,cis-Butadiene-1,2,4-tricarboxylate | cytosol | 1.13.11.3 | - | -
MUCCY kt | H+ + Cis,cis-Butadiene-1,2,4-tricarboxylate => 4-Carboxymuconolactone | cytosol | 5.5.1.2 | - | -
4CMLCL kt | H+ + 4-Carboxymuconolactone => CO2 + 5-Oxo-4,5-dihydrofuran-2-acetate | cytosol | 4.1.1.44 | WP_087542407.1 | -
3-oxoadipate enol-lactone hydrolase | H2O + 5-Oxo-4,5-dihydrofuran-2-acetate => H+ + 3-Oxoadipate | cytosol | 3.1.1.24 | WP_087546210.1 | -

Genes: WP_087542407.1, WP_087546210.1